Fatty Acid Metabolism in Bacillus lentus NBRC 16444
Subsystem of EMBL GEMs Bacillus lentus NBRC 16444, a genome-scale metabolic model of Bacillus lentus NBRC 16444. It holds 3 reactions.
The model file names no subsystems; reactions are grouped by the subsystem or pathway that their identifiers have in BiGG, VMH, KEGG or MetaCyc, so a group may be only a fragment of its pathway.

- ATP + 8 CoA + 7 FAD + 7 H2O + Hexadecanoate (n-C16:0) + 7 NAD+ → 8 Acetyl-CoA + AMP + 7 FADH2 + 7 H+ + 7 NADH + Diphosphate in the cytosol. Fatty acid oxidation (n-C16:0), no gene assigned.
- ATP + 9 CoA + 8 FAD + 8 H2O + 8 NAD+ + Octadecanoate (n-C18:0) → 9 Acetyl-CoA + AMP + 8 FADH2 + 8 H+ + 8 NADH + Diphosphate in the cytosol. Fatty acid oxidation (octadecanoate), no gene assigned.
- 3 H+ + Malonyl-CoA + 2 NADPH + Octadecanoate (n-C18:0) → CO2 + CoA + H2O + 2 NADP+ + Arachidic acid in the cytosol. FAS200, no gene assigned.